EMBL GEMs Dickeya paradisiaca NCPPB 2511: Phosphate and sulfur
Organism: Dickeya paradisiaca NCPPB 2511
6 reactions and 2 genes.
The model file names no subsystems; reactions are grouped by the subsystem or pathway that their identifiers have in BiGG, VMH, KEGG or MetaCyc, so a group may be only a fragment of its pathway.

1. FMN dependent monooxygenase  ethanesulfonate (FDMO1)
   O2 + Ethanesulfonate + Flavin mononucleotide reduced → Acetaldehyde + FMN + H+ + H2O + Sulfite  (cytosol)
   Genes: WP_015854741.1

2. Sulfite reductase  NADPH2 (SULR_1), EC 1.8.1.2
   4 H+ + 3 NADPH + Sulfite → 3 H2O + Hydrogen sulfide + 3 NADP+  (cytosol)
   Genes: WP_015855628.1

3. FmnRD dependent monooxygenase  methanesulfonate (FDMO_1)
   Methanesulfonate + O2 + Flavin mononucleotide reduced → Formaldehyde + FMN + H+ + H2O + Sulfite  (cytosol)
   Genes: WP_015854741.1

4. FMN dependent monooxygenase  butanesulfonate (FDMO2_1)
   O2 + Butanesulfonate + Flavin mononucleotide reduced → Butanal + FMN + H+ + H2O + Sulfite  (cytosol)
   Genes: WP_015854741.1

5. FMN dependent monooxygenase  sulfoacetate (FDMO5_1)
   O2 + Flavin mononucleotide reduced + Sulfoacetate → FMN + Glyoxylate + H+ + H2O + Sulfite  (cytosol)
   Genes: WP_015854741.1

6. FMN dependent monooxygenase  isethionate (FDMO6_1)
   O2 + Flavin mononucleotide reduced + Isethionate → FMN + Glycolaldehyde + H+ + H2O + Sulfite  (cytosol)
   Genes: WP_015854741.1

Genes: WP_015854741.1, WP_015855628.1